Teichoic acid biosynthesis - Roseicyclus elongatus
KEGG pathway red00552
Organism: Roseicyclus elongatus (Prokaryotes > Bacteria > Alphaproteobacteria > Roseicyclus)
The steps and any description are KEGG's general ones. This genome's genes are matched to them by orthology.
Class: Metabolism > Glycan biosynthesis and metabolism

## Reactions
  di-trans,poly-cis-Undecaprenyl diphosphate => di-trans,poly-cis-Undecaprenyl phosphate. di-trans,poly-cis-Undecaprenyl diphosphate + H2O <=> di-trans,poly-cis-Undecaprenyl phosphate + Orthophosphate (R05627, EC 3.6.1.27). Catalysed by undecaprenyl-diphosphatase: roselon_01022.
  UDP-N-acetyl-alpha-D-glucosamine => UDP-2-acetamido-4-dehydro-2,6-dideoxyglucose. UDP-N-acetyl-alpha-D-glucosamine <=> UDP-2-acetamido-4-dehydro-2,6-dideoxyglucose + H2O (R10266, EC 4.2.1.135). Catalysed by UDP-N-acetylglucosamine 4,6-dehydratase: roselon_01371.
